Organism: Triticum aestivum
Source: MapMan bin assignment (PLAZA 5.0)

Genes assigned to this bin (3):
- LOC123160252 (DNA polymerase alpha subunit B)
- LOC123167329 (DNA polymerase alpha subunit B)
- LOC123148975 (DNA polymerase alpha subunit B)

MapMan bin: Cell cycle organisation > DNA replication > elongation > DNA polymerase alpha complex > replication fork tethering component POLA2
Identifier: 13.2.3.1.2
Parent bin: Cell cycle organisation > DNA replication > elongation > DNA polymerase alpha complex
